L-phenylalanine degradation in Amycolatopsis echigonensis

Class: Amino-acid degradation. Proteins placed by automatic annotation (unreviewed entries).

Other members. Genes: ATK30_7173 (A0A2N3WQS0), ATK30_8929 (A0A2N3WVM0)
